augustus_masked-scaffold10126-abinit-gene-0.0 targets (part 2 of 6)
Castanea mollissima, PlantRegMap

Genes with the motif in their promoter, continued:
augustus_masked-scaffold07367-abinit-gene-0.0, augustus_masked-scaffold07396-abinit-gene-0.0, augustus_masked-scaffold07436-abinit-gene-0.1, augustus_masked-scaffold07442-abinit-gene-0.2, augustus_masked-scaffold07503-abinit-gene-0.1, augustus_masked-scaffold07503-abinit-gene-0.3, augustus_masked-scaffold07585-abinit-gene-0.0, augustus_masked-scaffold07642-abinit-gene-0.2, augustus_masked-scaffold07650-abinit-gene-0.1, augustus_masked-scaffold07673-abinit-gene-0.2, augustus_masked-scaffold07702-abinit-gene-0.4, augustus_masked-scaffold07761-abinit-gene-0.2, augustus_masked-scaffold07772-abinit-gene-0.1, augustus_masked-scaffold07837-abinit-gene-0.5, augustus_masked-scaffold07864-abinit-gene-0.5, augustus_masked-scaffold07875-abinit-gene-0.1, augustus_masked-scaffold07922-abinit-gene-0.3, augustus_masked-scaffold07930-abinit-gene-0.4, augustus_masked-scaffold07954-abinit-gene-0.4, augustus_masked-scaffold07974-abinit-gene-0.0, augustus_masked-scaffold07988-abinit-gene-0.1, augustus_masked-scaffold08013-abinit-gene-0.0, augustus_masked-scaffold08026-abinit-gene-0.3, augustus_masked-scaffold08087-abinit-gene-0.0, augustus_masked-scaffold08097-abinit-gene-0.0,
augustus_masked-scaffold08100-abinit-gene-0.0, augustus_masked-scaffold08120-abinit-gene-0.2, augustus_masked-scaffold08156-abinit-gene-0.4, augustus_masked-scaffold08265-abinit-gene-0.0, augustus_masked-scaffold08310-abinit-gene-0.3, augustus_masked-scaffold08314-abinit-gene-0.2, augustus_masked-scaffold08328-abinit-gene-0.0, augustus_masked-scaffold08353-abinit-gene-0.0, augustus_masked-scaffold08380-abinit-gene-0.1, augustus_masked-scaffold08396-abinit-gene-0.1, augustus_masked-scaffold08512-abinit-gene-0.1, augustus_masked-scaffold08551-abinit-gene-0.0, augustus_masked-scaffold08599-abinit-gene-0.3, augustus_masked-scaffold08655-abinit-gene-0.1, augustus_masked-scaffold08666-abinit-gene-0.0, augustus_masked-scaffold08677-abinit-gene-0.4, augustus_masked-scaffold08689-abinit-gene-0.0, augustus_masked-scaffold08694-abinit-gene-0.2, augustus_masked-scaffold08772-abinit-gene-0.1, augustus_masked-scaffold08812-abinit-gene-0.1, augustus_masked-scaffold08861-abinit-gene-0.0, augustus_masked-scaffold08885-abinit-gene-0.8, augustus_masked-scaffold08917-abinit-gene-0.2, augustus_masked-scaffold08938-abinit-gene-0.0, augustus_masked-scaffold08956-abinit-gene-0.1,
augustus_masked-scaffold08962-abinit-gene-0.1, augustus_masked-scaffold08999-abinit-gene-0.0, augustus_masked-scaffold09037-abinit-gene-0.2, augustus_masked-scaffold09048-abinit-gene-0.0, augustus_masked-scaffold09093-abinit-gene-0.0, augustus_masked-scaffold09184-abinit-gene-0.1, augustus_masked-scaffold09209-abinit-gene-0.7, augustus_masked-scaffold09223-abinit-gene-0.2, augustus_masked-scaffold09318-abinit-gene-0.5, augustus_masked-scaffold09324-abinit-gene-0.0, augustus_masked-scaffold09379-abinit-gene-0.4, augustus_masked-scaffold09467-abinit-gene-0.1, augustus_masked-scaffold09491-abinit-gene-0.2, augustus_masked-scaffold09498-abinit-gene-0.2, augustus_masked-scaffold09509-abinit-gene-0.4, augustus_masked-scaffold09573-abinit-gene-0.1, augustus_masked-scaffold09661-abinit-gene-0.1, augustus_masked-scaffold09784-abinit-gene-0.0, augustus_masked-scaffold09801-abinit-gene-0.1, augustus_masked-scaffold09815-abinit-gene-0.2, augustus_masked-scaffold09819-abinit-gene-0.4, augustus_masked-scaffold09858-abinit-gene-0.1, augustus_masked-scaffold09941-abinit-gene-0.0, augustus_masked-scaffold09971-abinit-gene-0.2, augustus_masked-scaffold09978-abinit-gene-0.2,
augustus_masked-scaffold10037-abinit-gene-0.0, augustus_masked-scaffold10057-abinit-gene-0.3, augustus_masked-scaffold10127-abinit-gene-0.0, augustus_masked-scaffold10132-abinit-gene-0.0, augustus_masked-scaffold10134-abinit-gene-0.0, augustus_masked-scaffold10203-abinit-gene-0.0, augustus_masked-scaffold10239-abinit-gene-0.2, augustus_masked-scaffold10247-abinit-gene-0.1, augustus_masked-scaffold10263-abinit-gene-0.1, augustus_masked-scaffold10282-abinit-gene-0.0, augustus_masked-scaffold10461-abinit-gene-0.0, augustus_masked-scaffold10494-abinit-gene-0.3, augustus_masked-scaffold10583-abinit-gene-0.0, augustus_masked-scaffold10595-abinit-gene-0.1, augustus_masked-scaffold10645-abinit-gene-0.0, augustus_masked-scaffold10654-abinit-gene-0.0, augustus_masked-scaffold10699-abinit-gene-0.1, augustus_masked-scaffold10809-abinit-gene-0.1, augustus_masked-scaffold10964-abinit-gene-0.0, augustus_masked-scaffold11067-abinit-gene-0.0, augustus_masked-scaffold11204-abinit-gene-0.0, augustus_masked-scaffold11262-abinit-gene-0.3, augustus_masked-scaffold11292-abinit-gene-0.1, augustus_masked-scaffold11343-abinit-gene-0.1, augustus_masked-scaffold11352-abinit-gene-0.1,
augustus_masked-scaffold11509-abinit-gene-0.1, augustus_masked-scaffold11542-abinit-gene-0.2, augustus_masked-scaffold11550-abinit-gene-0.1, augustus_masked-scaffold11661-abinit-gene-0.0, augustus_masked-scaffold11663-abinit-gene-0.1, augustus_masked-scaffold11673-abinit-gene-0.0, augustus_masked-scaffold11702-abinit-gene-0.2, augustus_masked-scaffold11839-abinit-gene-0.0, augustus_masked-scaffold11883-abinit-gene-0.1, augustus_masked-scaffold11891-abinit-gene-0.0, augustus_masked-scaffold11940-abinit-gene-0.3, augustus_masked-scaffold11968-abinit-gene-0.0, augustus_masked-scaffold11975-abinit-gene-0.0, augustus_masked-scaffold11996-abinit-gene-0.1, augustus_masked-scaffold12175-abinit-gene-0.0, augustus_masked-scaffold12198-abinit-gene-0.0, augustus_masked-scaffold12247-abinit-gene-0.0, augustus_masked-scaffold12592-abinit-gene-0.0, augustus_masked-scaffold12722-abinit-gene-0.2, augustus_masked-scaffold12808-abinit-gene-0.2, augustus_masked-scaffold12956-abinit-gene-0.2, augustus_masked-scaffold12998-abinit-gene-0.3, augustus_masked-scaffold13025-abinit-gene-0.0, augustus_masked-scaffold13160-abinit-gene-0.0, augustus_masked-scaffold13287-abinit-gene-0.1,
augustus_masked-scaffold13299-abinit-gene-0.0, augustus_masked-scaffold13422-abinit-gene-0.0, augustus_masked-scaffold13654-abinit-gene-0.0, augustus_masked-scaffold13692-abinit-gene-0.2, augustus_masked-scaffold13758-abinit-gene-0.0, augustus_masked-scaffold13889-abinit-gene-0.2, augustus_masked-scaffold13929-abinit-gene-0.0, augustus_masked-scaffold13973-abinit-gene-0.0, augustus_masked-scaffold14017-abinit-gene-0.1, augustus_masked-scaffold14169-abinit-gene-0.1, augustus_masked-scaffold14185-abinit-gene-0.0, augustus_masked-scaffold14222-abinit-gene-0.0, augustus_masked-scaffold14323-abinit-gene-0.0, augustus_masked-scaffold14368-abinit-gene-0.0, augustus_masked-scaffold14460-abinit-gene-0.0, augustus_masked-scaffold14461-abinit-gene-0.1, augustus_masked-scaffold14510-abinit-gene-0.1, augustus_masked-scaffold14621-abinit-gene-0.2, augustus_masked-scaffold14628-abinit-gene-0.2, augustus_masked-scaffold14657-abinit-gene-0.0, augustus_masked-scaffold14703-abinit-gene-0.2, augustus_masked-scaffold14712-abinit-gene-0.0, augustus_masked-scaffold14716-abinit-gene-0.1, augustus_masked-scaffold14823-abinit-gene-0.0, augustus_masked-scaffold14910-abinit-gene-0.1,
augustus_masked-scaffold15027-abinit-gene-0.0, augustus_masked-scaffold15076-abinit-gene-0.0, augustus_masked-scaffold15102-abinit-gene-0.0, augustus_masked-scaffold15257-abinit-gene-0.1, augustus_masked-scaffold15453-abinit-gene-0.1, augustus_masked-scaffold15527-abinit-gene-0.1, augustus_masked-scaffold15620-abinit-gene-0.0, augustus_masked-scaffold15656-abinit-gene-0.0, augustus_masked-scaffold15749-abinit-gene-0.0, augustus_masked-scaffold15811-abinit-gene-0.0, augustus_masked-scaffold15929-abinit-gene-0.0, augustus_masked-scaffold16070-abinit-gene-0.0, augustus_masked-scaffold16086-abinit-gene-0.0, augustus_masked-scaffold16105-abinit-gene-0.0, augustus_masked-scaffold16124-abinit-gene-0.1, augustus_masked-scaffold16195-abinit-gene-0.1, augustus_masked-scaffold16217-abinit-gene-0.3, augustus_masked-scaffold16222-abinit-gene-0.2, augustus_masked-scaffold16276-abinit-gene-0.1, augustus_masked-scaffold16450-abinit-gene-0.2, augustus_masked-scaffold16588-abinit-gene-0.0, augustus_masked-scaffold16702-abinit-gene-0.1, augustus_masked-scaffold16759-abinit-gene-0.1, augustus_masked-scaffold16768-abinit-gene-0.1, augustus_masked-scaffold16775-abinit-gene-0.0,
augustus_masked-scaffold16880-abinit-gene-0.2, augustus_masked-scaffold17225-abinit-gene-0.0, augustus_masked-scaffold17301-abinit-gene-0.1, augustus_masked-scaffold17484-abinit-gene-0.0, augustus_masked-scaffold17560-abinit-gene-0.0, augustus_masked-scaffold17627-abinit-gene-0.0, augustus_masked-scaffold17644-abinit-gene-0.0, augustus_masked-scaffold17718-abinit-gene-0.0, augustus_masked-scaffold17891-abinit-gene-0.2, augustus_masked-scaffold17911-abinit-gene-0.1, augustus_masked-scaffold17974-abinit-gene-0.0, augustus_masked-scaffold18224-abinit-gene-0.1, augustus_masked-scaffold18289-abinit-gene-0.0, augustus_masked-scaffold18350-abinit-gene-0.1, augustus_masked-scaffold18438-abinit-gene-0.2, augustus_masked-scaffold18651-abinit-gene-0.0, augustus_masked-scaffold19228-abinit-gene-0.0, augustus_masked-scaffold19405-abinit-gene-0.1, augustus_masked-scaffold19589-abinit-gene-0.0, augustus_masked-scaffold19636-abinit-gene-0.0, augustus_masked-scaffold19815-abinit-gene-0.0, augustus_masked-scaffold19964-abinit-gene-0.0, augustus_masked-scaffold20199-abinit-gene-0.0, augustus_masked-scaffold20233-abinit-gene-0.0, augustus_masked-scaffold20354-abinit-gene-0.0,
augustus_masked-scaffold20711-abinit-gene-0.1, augustus_masked-scaffold20810-abinit-gene-0.0, augustus_masked-scaffold20855-abinit-gene-0.0, augustus_masked-scaffold20930-abinit-gene-0.4, augustus_masked-scaffold20967-abinit-gene-0.1, augustus_masked-scaffold21075-abinit-gene-0.0, augustus_masked-scaffold21587-abinit-gene-0.0, augustus_masked-scaffold21893-abinit-gene-0.1, augustus_masked-scaffold22025-abinit-gene-0.0, augustus_masked-scaffold22073-abinit-gene-0.1, augustus_masked-scaffold22193-abinit-gene-0.1, augustus_masked-scaffold22434-abinit-gene-0.0, augustus_masked-scaffold22452-abinit-gene-0.0, augustus_masked-scaffold22496-abinit-gene-0.0, augustus_masked-scaffold22765-abinit-gene-0.0, augustus_masked-scaffold22845-abinit-gene-0.0, augustus_masked-scaffold22910-abinit-gene-0.0, augustus_masked-scaffold23012-abinit-gene-0.0, augustus_masked-scaffold23033-abinit-gene-0.0, augustus_masked-scaffold23451-abinit-gene-0.0, augustus_masked-scaffold23892-abinit-gene-0.1, augustus_masked-scaffold23941-abinit-gene-0.1, augustus_masked-scaffold23956-abinit-gene-0.0, augustus_masked-scaffold24009-abinit-gene-0.2, augustus_masked-scaffold24140-abinit-gene-0.0,
augustus_masked-scaffold24536-abinit-gene-0.2, augustus_masked-scaffold24624-abinit-gene-0.0, augustus_masked-scaffold24683-abinit-gene-0.0, augustus_masked-scaffold24702-abinit-gene-0.0, augustus_masked-scaffold24977-abinit-gene-0.0, augustus_masked-scaffold25032-abinit-gene-0.1, augustus_masked-scaffold25107-abinit-gene-0.0, augustus_masked-scaffold25183-abinit-gene-0.0, augustus_masked-scaffold25486-abinit-gene-0.0, augustus_masked-scaffold25744-abinit-gene-0.0, augustus_masked-scaffold25777-abinit-gene-0.0, augustus_masked-scaffold25822-abinit-gene-0.0, augustus_masked-scaffold25895-abinit-gene-0.0, augustus_masked-scaffold25982-abinit-gene-0.0, augustus_masked-scaffold26084-abinit-gene-0.0, augustus_masked-scaffold26385-abinit-gene-0.0, augustus_masked-scaffold26455-abinit-gene-0.1, augustus_masked-scaffold26478-abinit-gene-0.2, augustus_masked-scaffold26754-abinit-gene-0.0, augustus_masked-scaffold26934-abinit-gene-0.0, augustus_masked-scaffold27167-abinit-gene-0.0, augustus_masked-scaffold27281-abinit-gene-0.0, augustus_masked-scaffold27697-abinit-gene-0.1, augustus_masked-scaffold27886-abinit-gene-0.1, augustus_masked-scaffold28545-abinit-gene-0.1,
augustus_masked-scaffold28594-abinit-gene-0.0, augustus_masked-scaffold29093-abinit-gene-0.0, augustus_masked-scaffold29567-abinit-gene-0.0, augustus_masked-scaffold30351-abinit-gene-0.0, augustus_masked-scaffold30607-abinit-gene-0.0, augustus_masked-scaffold30721-abinit-gene-0.1, augustus_masked-scaffold30805-abinit-gene-0.0, augustus_masked-scaffold30808-abinit-gene-0.0, augustus_masked-scaffold30859-abinit-gene-0.0, augustus_masked-scaffold31025-abinit-gene-0.0, augustus_masked-scaffold31066-abinit-gene-0.1, augustus_masked-scaffold31128-abinit-gene-0.0, augustus_masked-scaffold31283-abinit-gene-0.0, augustus_masked-scaffold31694-abinit-gene-0.1, augustus_masked-scaffold32267-abinit-gene-0.1, augustus_masked-scaffold32270-abinit-gene-0.1, augustus_masked-scaffold32537-abinit-gene-0.0, augustus_masked-scaffold32537-abinit-gene-0.2, augustus_masked-scaffold32554-abinit-gene-0.0, augustus_masked-scaffold33156-abinit-gene-0.1, augustus_masked-scaffold33771-abinit-gene-0.0, augustus_masked-scaffold33994-abinit-gene-0.1, augustus_masked-scaffold34661-abinit-gene-0.0, augustus_masked-scaffold34683-abinit-gene-0.0, augustus_masked-scaffold34747-abinit-gene-0.1,
augustus_masked-scaffold34815-abinit-gene-0.0, augustus_masked-scaffold35028-abinit-gene-0.1, augustus_masked-scaffold35028-abinit-gene-0.2, augustus_masked-scaffold35187-abinit-gene-0.1, augustus_masked-scaffold35392-abinit-gene-0.0, augustus_masked-scaffold35559-abinit-gene-0.0, augustus_masked-scaffold35559-abinit-gene-0.2, augustus_masked-scaffold35852-abinit-gene-0.0, augustus_masked-scaffold35855-abinit-gene-0.2, augustus_masked-scaffold36036-abinit-gene-0.0, augustus_masked-scaffold36348-abinit-gene-0.0, augustus_masked-scaffold38177-abinit-gene-0.0, augustus_masked-scaffold38250-abinit-gene-0.1, augustus_masked-scaffold38288-abinit-gene-0.0, augustus_masked-scaffold38449-abinit-gene-0.0, augustus_masked-scaffold38799-abinit-gene-0.0, augustus_masked-scaffold38922-abinit-gene-0.1, augustus_masked-scaffold39569-abinit-gene-0.1, augustus_masked-scaffold40359-abinit-gene-0.0, augustus_masked-scaffold40360-abinit-gene-0.1, augustus_masked-scaffold40753-abinit-gene-0.0, augustus_masked-scaffold41024-abinit-gene-0.1, augustus_masked-scaffold41151-abinit-gene-0.0, augustus_masked-scaffold41211-abinit-gene-0.0, g10008,
g10009, g1001, g10015, g10020, g10035, g10060, g10074, g10077, g10109, g10110, g10141, g10163, g10176, g10193, g10239, g10241, g10245, g10298, g10300, g10303, g10365, g1037, g10372, g10375, g1038,
g10407, g10437, g1044, g10459, g10475, g10517, g10541, g10594, g10603, g10620, g10638, g10668, g10723, g10724, g10747, g10752, g10753, g10798, g10810, g10850, g10861, g10893, g10905, g10916, g1092,
g10923, g10941, g10947, g10961, g1097, g10980, g10981, g10986, g11014, g11036, g11053, g11057, g11086, g11116, g11161, g11167, g1119, g11195, g11207, g11208, g11231, g11238, g11240, g11244, g11256,
g11282, g11304, g11305, g11332, g11354, g11371, g11388, g114, g11400, g11444, g11452, g11496, g11512, g11561, g11572, g11577, g11585, g11590, g11614, g11634, g11698, g11708, g11717, g11752, g11753,
g1180, g11809, g11830, g11850, g11880, g11888, g11914, g11927, g11928, g11930, g11932, g11933, g11947, g11979, g12027, g12034, g1204, g12056, g12063, g1210, g12110, g12114, g12117, g12137, g12163,
g1219, g12192, g1220, g1221, g12230, g1226, g12272, g123, g12302, g12314, g1233, g12347, g12372, g12379, g12385, g12388, g12389, g12395, g12423, g12475, g12491, g12523, g12529, g12532, g12546,
g12566, g12576, g12579, g12583, g12584, g12596, g1260, g12605, g12609, g12622, g12636, g12637, g12650, g12673, g12732, g12738, g1278, g12791, g12820, g12838, g12880, g12904, g12910, g12915, g12916,
g12946, g12965, g12989, g12994, g13005, g13009, g1301, g13010, g1305, g13064, g13066, g1311, g1312, g13134, g13136, g13155, g1320, g13228, g13237, g13254, g13255, g13267, g13290, g13305, g13319,
g13325, g13329, g13345, g13380, g13400, g13423, g13435, g13439, g13440, g13448, g13465, g13469, g13477, g13486, g1350, g13508, g13529, g13535, g13537, g13538, g13564, g13569, g13575, g13598, g136,
g13608, g13640, g13642, g13656, g13672, g13698, g1376, g13807, g13814, g1384, g13871, g13876, g139, g13911, g13928, g13982, g13993, g14003, g14023, g14036, g14038, g14041, g14071, g14077, g1413,
g14142, g14179, g14181, g14185, g14189, g14192, g14199, g14223, g14226, g14267, g1427, g14280, g14281, g1429, g14293, g14311, g14324, g14338, g14395, g14398, g14399, g14406, g14507, g1452, g14524,
g1453, g14566, g14567, g14623, g14667, g14682, g14702, g1471, g14739, g14772, g14775, g14783, g14799, g14804, g14812, g14854, g14867, g1488, g14912, g14915, g14949, g14952, g14975, g14995, g1501,
g15030, g15046, g15064, g1507, g1509, g1510, g15106, g15113, g15124, g15127, g15132, g15138, g15161, g15165, g15227, g15228, g15244, g15278, g15282, g15283, g15355, g15356, g15369, g15387, g15389,
g15399, g15408, g15420, g15426, g15441, g15480, g15481, g15483, g15542, g15578, g15626, g15628, g15632, g15642, g15673, g15690, g15715, g1572, g15753, g15765, g15798, g15814, g15822, g15845, g15847,
g15858, g15867, g1587, g1591, g15955, g15979, g16011, g16018, g16035, g1604, g16078, g1609, g16127, g16128, g16152, g16154, g16158, g1616, g16177, g16178, g16206, g16219, g1623, g16248, g1630,
g16308, g16319, g16383, g16425, g16428, g1643, g16461, g16514, g16522, g16584, g16588, g16628, g16636, g16697, g16698, g16713, g16731, g16744, g16752, g1676, g16760, g16761, g16773, g16775, g16788,
g16791, g16826, g16843, g16866, g16892, g16894, g16912, g16918, g16921, g16926, g16932, g16977, g16996, g17002, g17004, g17008, g1701, g17047, g17075, g17100, g17102, g17119, g17130, g17136, g17137,
g17140, g17205, g1721, g17213, g17219, g17248, g17252, g17261, g17266, g17276, g17288, g17299, g17316, g17328, g17335, g17365, g17366, g17434, g17444, g17460, g17469, g17503, g17531, g17535, g17546,
g17565, g17568, g1758, g17623, g17625, g17630, g17633, g17686, g17710, g1773, g17737, g17767, g17774, g17775, g17791, g17793, g17803, g1781, g17831, g17837, g17871, g17872, g17913, g17915, g17918,
g17931, g18002, g18020, g18026, g18048, g18058, g1806, g18069, g18106, g18109, g18120, g18121, g18124, g18131, g18176, g18192, g18194, g1822, g18223, g18224, g18233, g1824, g18251, g18259, g18267,
g1827, g18288, g18291, g18316, g18354, g1838, g18384, g18420, g18430, g18496, g18519, g18536, g18546, g18597, g1861, g18652, g1866, g18664, g18667, g18683, g18687, g18697, g1873, g18765, g18783,
g18786, g18799, g18818, g18820, g18855, g18868, g18901, g18910, g18922, g18932, g18934, g18936, g18945, g18974, g18987, g18989, g18992, g19004, g19013, g19068, g19083, g19090, g19098, g19117, g19138,
g19139, g19155, g19176, g19194, g19241, g1929, g19290, g19295, g19315, g19325, g19342, g1935, g19360, g19367, g19372, g19373, g19383, g19386, g1939, g19392, g19394, g19398, g19416, g19417, g19427,
g19438, g19442, g19487, g19513, g19526, g19550, g19557, g19563, g19573, g19603, g19604, g1961, g19633, g19634, g19635, g19644, g19653, g19668, g19672, g19741, g19752, g19756, g19760, g19795, g19796,
g19803, g19810, g19836, g19838, g19850, g19863, g1987, g19871, g19912, g19937, g19948, g19969, g19971, g19974, g19982, g19983, g19994, g20007, g2001, g2003, g20039, g20132, g20159, g20169, g20213,
g20265, g20287, g20288, g20296, g2031, g20324, g20330, g20332, g20359, g20388, g2039, g20410, g20465, g20479, g20487, g20490, g20493, g20523, g2057, g20596, g2062, g20655, g20669, g20697, g20701,
g20703, g20705, g2071, g20727, g20746, g2075, g20812, g20819, g20822, g20832, g20841, g20862, g20884, g2090, g20904, g20905, g20920, g20959, g20970, g21012, g21013, g21028, g21033, g21039, g21047,
g21070, g21071, g21133, g21140, g21188, g21193, g21203, g2122, g21239, g21287, g21311, g21370, g21375, g21396, g21397, g21398, g21418, g21435, g2145, g21464, g21481, g21526, g21549, g21570, g21581,
g21589, g21597, g21625, g21635, g21636, g21674, g21695, g21696, g21707, g21728, g21731, g21733, g21748, g21778, g21780, g21781, g21783, g21803, g21830, g21835, g21856, g21897, g21900, g21918, g21961,
g22006, g22013, g22024, g22037, g2207, g2208, g22098, g2212, g22133, g22137, g22138, g2214, g22141, g22146, g22149, g22194, g22212, g22219, g22229, g2225, g22322, g22343, g22344, g22353, g22365,
g22366, g22370, g22411, g22429, g22430, g22453, g22486, g22510, g22517, g22541, g22585, g22603, g22609, g2261, g22611, g22639, g22643, g22673, g22674, g22679, g2268, g22683, g22694, g22705, g22708,
g22720, g22740, g22805, g22815, g22819, g22820, g22840, g22843, g22857, g22861, g22863, g22864, g22891, g22905, g22921, g22965, g22983, g22994, g23, g23002, g23007, g23016, g23017, g23032, g23035,
g23067, g23070, g23073, g2310, g23101, g23104, g23128, g23156, g23215, g2322, g23221, g23225, g23265, g23289, g23346, g23353, g23364, g23369, g23436, g23440, g23460, g23470, g23471, g23472, g23484,
g23490, g23498, g23511, g23527, g23550, g23557, g23565, g23585, g23587, g2359, g23659, g2367, g23670, g23683, g23755, g23796, g23802, g23810, g23829, g23855, g23856, g23872, g23879, g23880, g23904,
g23912, g23949, g23951, g2400, g24016, g24023, g24044, g24052, g24064, g24067, g24105, g2413, g24131, g24202, g24208, g24215, g24226, g2425, g24257, g24260, g24278, g24287, g24292, g24312, g24335,
g24349, g24373, g24374, g2438, g24420, g24437, g24439, g24459, g24492, g24495, g24531, g24548, g24587, g24617, g24628, g24651, g24656, g24657, g24684, g24701, g24711, g24731, g24732, g24758, g24797,
g24828, g2484, g24868, g24876, g24889, g24897, g2491, g2493, g24972, g24983, g24989, g25005, g25019, g25024, g25041, g25055, g2507, g25076, g25083, g25086, g2509, g25093, g25099, g25170, g25174,
g25179, g2519, g25209, g25224, g25231, g25238, g2525, g25266, g25276, g2531, g25338, g25345, g25351, g25366, g25382, g25407, g25418, g25419, g25425, g25451, g25463, g2551, g25511, g25575, g2558,
g25594, g25607, g25608, g25609, g25612, g25659, g25672, g25684, g2570, g25711, g2572, g25744, g25751, g25832, g25837, g25852, g25864, g25904, g25913, g25928, g25934, g25939, g25954, g25960, g26007,
g26034, g26096, g2612, g26171, g26177, g26203, g26206, g26230, g26296, g26297, g26300, g26308, g26353, g26389, g26431, g26433, g26462, g26467, g26492, g26495, g26514, g26593, g26595, g26643, g26645,
g26664, g26665, g26681, g26682, g26690, g26709, g26742, g26772, g2680, g26804, g26830, g26847, g2685, g26852, g26877, g26893, g2692, g26938, g26989, g27025, g27054, g27137, g27207, g27239, g2726,
g27271, g27306, g27366, g27368, g27369, g27377, g27383, g27410, g27413, g27475, g27476, g27486, g27505, g27506, g27520, g27529, g27570, g27604, g27638, g27682, g27683, g27686, g27704, g27736, g27743,
g27753, g27810, g27811, g27828, g27831, g27840, g27869, g27879, g27883, g27892, g27908, g27913, g27933, g27934, g27960, g27965, g2799, g27992, g28052, g28095, g28102, g28104, g28108, g28116, g28122,
g28155, g28156, g28166, g28176, g28188, g28189, g28208, g2823, g28272, g28317, g28330, g28344, g28352, g28378, g28387, g2839, g28409, g28417, g28422, g28429, g28485, g2849, g2851, g28511, g28532,
g28535, g28561, g28594, g28597, g28627, g28683, g28685, g28695, g28733, g28740, g28743, g28765, g28825, g28835, g28845, g28863, g28878, g28881, g2895, g2896, g29030, g29044, g29061, g2907, g29071,
g29094, g29106, g29111, g29116, g29135, g29156, g29179, g29183, g29185, g29191, g2921, g2923, g29235, g29236, g29255, g29263, g29287, g29288, g29292, g29309, g29353, g29355, g2937, g29372, g29414,
g2942, g29427, g2943, g29437, g29469, g29473, g29514, g29542, g29601, g29611, g29616, g29621, g29624, g2964, g29664, g29672, g29685, g297, g2972, g29725, g29731, g29732, g29738, g29742, g29777,
g29810, g29811, g29822, g29831, g29846, g29850, g29856, g29871, g29949, g30007, g30033, g30039, g30058, g30064, g30075, g30121, g30139, g30171, g30198, g30205, g30237, g30240, g30252, g30262, g3028,
g30286, g30289, g30304, g30335, g30336, g30344, g30348, g30354, g30356, g30359, g30379, g30387, g30395, g30425, g30431, g30433, g30442, g30464, g30465, g30467, g30469, g30474, g30483, g30511, g30529,
g30530, g30550, g30577, g30580, g30599, g3060, g30614, g30621, g30640, g30675, g30686, g307, g30711, g30714, g30720, g30747, g30781, g30784, g30792, g30794, g30798, g3080, g30803, g30846, g30848,
g30858, g30859, g30877, g30939, g30950, g30979, g30985, g30989, g30993, g31004, g31013, g31015, g31026, g31070, g31098, g31116, g31161, g31181, g312, g31208, g31210, g31255, g31259, g31278, g31286,
g31295, g31296, g31310, g31311, g31341, g3139, g31417, g31441, g31466, g31528, g31537, g31542, g31564, g31577, g31601, g31613, g31627, g31628, g31648, g31676, g31689, g3170, g3171, g31722, g31741,
g31746, g31748, g31755, g31756, g31758, g31769, g31797, g31801, g31833, g31838, g31847, g31854, g31861, g31881, g31908, g31928, g3199, g32011, g32017, g32019, g32062, g32155, g32229, g32261, g32268,
g32272, g32279, g32293, g32298, g32396, g32413, g3245, g3246, g32471, g32474, g32479, g32487, g32489, g32513, g32519, g32552, g32586, g32598, g32601, g32603, g32614, g3264, g32668, g32694, g32714,
g32715, g32731, g3274, g32783, g32784, g32786, g32814, g32827, g32908, g32911, g32928, g32947, g32953, g32982, g32983, g32985, g33024, g33026, g33053, g33084, g33090, g33099, g33120, g33121, g33137,
g33188, g33196, g33203, g3322, g33223, g33242, g33247, g3325, g33262, g33300, g33301, g3333, g33333, g3336, g33409, g33450, g33478, g33497, g33523, g33559, g33564, g33581, g33582, g33679, g33686,
g33690, g33712, g3372, g33751, g33764, g33788, g33795, g33796, g33809, g33895, g33906, g3392, g33936, g33947, g33957, g33959, g33963, g33972, g33976, g34006, g34050, g3406, g34063, g34070, g34074,
g341, g34102, g34148, g34168, g34192, g34210, g34223, g3431, g34372, g34396, g34479, g34500, g34501, g34516, g34521, g34538, g34565, g34575, g34616, g34620, g3464, g34644, g34648, g34650, g34659,
g34663, g34702, g34708, g34711, g34731, g34754, g34776, g34781, g34785, g34817, g34834, g34836, g34837, g34852, g34873, g34879, g3488, g34895, g34922, g34923, g34926, g34927, g34932, g34938, g34940,
g34960, g34994, g34999, g35026, g35065, g35073, g35079, g35093, g35151, g35158, g35175, g3520, g35219, g35223, g3524, g35250, g35343, g35353, g35365, g35372, g35377, g35403, g35413, g35420, g35453,
g35508, g35518, g35614, g35622, g35624, g35641, g35658, g35659, g35661, g35682, g3574, g35776, g35808, g35820, g35829, g35838, g35846, g35872, g35873, g3588, g35908, g35912, g35956, g35967, g3597
